Organism: Methylophaga sulfidovorans. Proteins placed by automatic annotation (unreviewed entries).

Member: molybdopterin synthase (EC 2.8.1.12). Genes: SAMN04488079_101177 (A0A1I3U2P7)
  2 [molybdopterin-synthase sulfur-carrier protein]-C-terminal-Gly-aminoethanethioate + cyclic pyranopterin phosphate + H2O = molybdopterin + 2 [molybdopterin-synthase sulfur-carrier protein]-C-terminal Gly-Gly + 2 H(+) [RHEA:26333]
Member: molybdopterin molybdotransferase (EC 2.10.1.1). Genes: SAMN04488079_102235 (A0A1I3V3Y4)
  adenylyl-molybdopterin + molybdate = Mo-molybdopterin + AMP + H(+) [RHEA:35047]
Member: GTP 3',8-cyclase (EC 4.1.99.22). Genes: moaA (SAMN04488079_12046, A0A1I4BSN8)
  GTP + AH2 + S-adenosyl-L-methionine = (8S)-3',8-cyclo-7,8-dihydroguanosine 5'-triphosphate + 5'-deoxyadenosine + L-methionine + A + H(+) [RHEA:49576]
Member: cyclic pyranopterin monophosphate synthase (EC 4.6.1.17). Genes: moaC (SAMN04488079_101175, A0A1I3U4C7)
  (8S)-3',8-cyclo-7,8-dihydroguanosine 5'-triphosphate = cyclic pyranopterin phosphate + diphosphate [RHEA:49580]
Other members. Genes: SAMN04488079_101176 (A0A1I3U5E7), SAMN04488079_10839 (A0A1I3YF67)

Pathway: molybdopterin biosynthesis (cofactor biosynthesis) in Methylophaga sulfidovorans.
